Organism: Motilimonas pumila. Proteins placed by automatic annotation (unreviewed entries).

Member: dTDP-4-dehydrorhamnose reductase (EC 1.1.1.133). Genes: rfbD (D1Z90_11425, A0A418YDT4)
  dTDP-beta-L-rhamnose + NADP(+) = dTDP-4-dehydro-beta-L-rhamnose + NADPH + H(+) [RHEA:21796]

Pathway: LPS O-antigen biosynthesis (bacterial outer membrane biogenesis) in Motilimonas pumila.
